# Nucleotide metabolism > pyrimidines > catabolism > pseudouridine catabolic pathway > pseudouridine kinase (PUKI)

Organism: Physcomitrium patens
Source: MapMan bin assignment (MapMan store resource 542)

Genes assigned to this bin (1):
- pp3c15_14160v3.1

Identifier: 6.2.4.7.1
Parent bin: Nucleotide metabolism > pyrimidines > catabolism > pseudouridine catabolic pathway
